Degradation of flavonoids - Rhodococcus gordoniae
KEGG pathway rgor00946
Organism: Rhodococcus gordoniae (Prokaryotes > Bacteria > Actinomycetota > Rhodococcus)
The steps and any description are KEGG's general ones. This genome's genes are matched to them by orthology.
Class: Metabolism > Biosynthesis of other secondary metabolites

[Reactions]
  Daidzin => Daidzein. Daidzin + H2O <=> Daidzein + beta-D-Glucose (R13051, EC 3.2.1.21). Catalysed by beta-glucosidase: NMQ04_06565.
  Genistin => Genistein. Genistin + H2O <=> Genistein + beta-D-Glucose (R13052, EC 3.2.1.21). Catalysed by beta-glucosidase: NMQ04_06565.
  Isoquercitrin => Quercetin. Isoquercitrin + H2O <=> Quercetin + beta-D-Glucose (R13065, EC 3.2.1.21). Catalysed by beta-glucosidase: NMQ04_06565.
  Naringenin 7-O-beta-D-glucoside => Naringenin. Naringenin 7-O-beta-D-glucoside + H2O <=> Naringenin + beta-D-Glucose (R13081, EC 3.2.1.21). Catalysed by beta-glucosidase: NMQ04_06565.
